# Rap1a
Organism: Rattus norvegicus (translated from human by orthology)
Evidence: text mining, prediction, high-throughput screens or automatic expansion of pathway diagrams; not curated as such by hand
Identifier: P62836
Protein name: Ras-related protein Rap-1A

Text-mined or predicted regulation:
Rps6ka3 acts on Rap1a [NetworKIN; PMID 17570479]
A6HVL7 induces transcription of Rap1a [ExTRI; PMID 18690213]
Arhgap35 (Rho GTPase-activating protein 35) induces transcription of Rap1a [ExTRI; PMID 2685561]
Egr1 regulates transcription of Rap1a [PAZAR, DoRothEA confidence D; PMID 20690147]
Esr1 regulates transcription of Rap1a [HTRIdb, PAZAR, DoRothEA confidence D; PMID 18414489]
Hnf4a induces transcription of Rap1a [ExTRI, PAZAR, DoRothEA confidence D; PMID 20028760]
Msc induces transcription of Rap1a [ExTRI; PMID 8830244]
Transcription factors without a cited paper, each regulates transcription of Rap1a: A0A8I5ZMQ8, E2f4, Fos, Foxa1, Gata2, Gata3, Prdm14, Spi1, Tal1, Tfap2c [PAZAR, DoRothEA confidence D]; Ets1, Runx1 [ARACNe-GTEx, PAZAR, DoRothEA confidence D]; Zfp263 [ENCODE-proximal, HOCOMOCO, PAZAR, DoRothEA confidence C]
Phosphorylation at Ser11 by Map3k7 [PhosphoNetworks]
Phosphorylation at Ser180 by Prkacb [KEA; PMID 17570479]; Rps6ka3 [KEA; PMID 17570479]